ecModel_batch_improved (Yeast-Species-GEMs, ec_Tetrapisispora_phaffii_GEM): Meiosis - yeast
Organism: Tetrapisispora phaffii
5 reactions and 5 genes.

1. adenylate cyclase (r_0147), EC 4.6.1.1
   ATP → 3',5'-cyclic AMP + diphosphate  (cytoplasm)
   Genes: G8C121_TETPH

2. D-fructose transport (r_1134)
   D-fructose [extracellular] + H+ [extracellular] → D-fructose [cytoplasm] + H+ [cytoplasm]
   Genes: G8BX59_TETPH or G8C1Z2_TETPH or G8C1E6_TETPH or G8C1E6_TETPH

3. D-galactose transport (r_1135)
   D-galactose [extracellular] + H+ [extracellular] → D-galactose [cytoplasm] + H+ [cytoplasm]
   Genes: G8BX59_TETPH or G8C1Z2_TETPH or G8C1E6_TETPH or G8C1E6_TETPH

4. D-mannose transport (r_1139)
   D-mannose [extracellular] + H+ [extracellular] → D-mannose [cytoplasm] + H+ [cytoplasm]
   Genes: G8BX59_TETPH or G8C1Z2_TETPH or G8C1E6_TETPH or G8C1E6_TETPH

5. glucose transport (r_1166)
   D-glucose [extracellular] → D-glucose [cytoplasm]
   Genes: G8BX59_TETPH or G8C1Z2_TETPH or G8C1E6_TETPH or G8C1E6_TETPH or G8BZ03_TETPH

Genes: G8C121_TETPH, G8BX59_TETPH, G8C1Z2_TETPH, G8C1E6_TETPH, G8BZ03_TETPH